Ubiquitin mediated proteolysis - Zingiber officinale (ginger)
KEGG pathway zof04120
Organism: Zingiber officinale (ginger) (Eukaryotes > Plants > Monocots > Ginger family)
The steps and any description are KEGG's general ones. This genome's genes are matched to them by orthology.
Class: Genetic Information Processing > Folding, sorting and degradation

Protein ubiquitination plays an important role in eukaryotic cellular processes. It mainly functions as a signal for 26S proteasome dependent protein degradation. The addition of ubiquitin to proteins being degraded is performed by a reaction cascade consisting of three enzymes, named E1 (ubiquitin activating enzyme), E2 (ubiquitin conjugating enzyme), and E3 (ubiquitin ligase). Each E3 has specificity to its substrate, or proteins to be targeted by ubiquitination. Many E3s are discovered in eukaryotes and they are classified into four types: HECT type, U-box type, single RING-finger type, and multi-subunit RING-finger type. Multi-subunit RING-finger E3s are exemplified by cullin-Rbx E3s and APC/C. They consist of a RING-finger-containing subunit (RBX1 or RBX2) that functions to bind E2s, a scaffold-like cullin molecule, adaptor proteins, and a target recognizing subunit that binds substrates.

## Genes
- 121969289: ubiquitin-large subunit ribosomal protein L40e [K02927]
- 121974406: ubiquitin-large subunit ribosomal protein L40e [K02927]
- 121988549: ubiquitin-large subunit ribosomal protein L40e [K02927]
- 121997429: ubiquitin-large subunit ribosomal protein L40e [K02927]
- 122003023: ubiquitin-large subunit ribosomal protein L40e [K02927]
- 122007273: ubiquitin-large subunit ribosomal protein L40e [K02927]
- 122028246: ubiquitin-large subunit ribosomal protein L40e [K02927]
- 122029588: ubiquitin-large subunit ribosomal protein L40e [K02927]
- 122031172: ubiquitin-large subunit ribosomal protein L40e [K02927]
- 122033627: ubiquitin-large subunit ribosomal protein L40e [K02927]
- 121968192: ubiquitin-40S ribosomal protein S27a-like [K02977]
- 121982335: ubiquitin-40S ribosomal protein S27a-1 [K02977]
- 121988151: ubiquitin-40S ribosomal protein S27a-like [K02977]
- 121988657: ubiquitin-40S ribosomal protein S27a [K02977]
- 121989474: ubiquitin-40S ribosomal protein S27a-1-like [K02977]
- 122008764: ubiquitin-40S ribosomal protein S27a-like [K02977]
- 122009733: ubiquitin-40S ribosomal protein S27a-like [K02977]
- 122011767: ubiquitin-40S ribosomal protein S27a-1 [K02977]
- 122012542: ubiquitin-40S ribosomal protein S27a-like [K02977]
- 122013366: ubiquitin-40S ribosomal protein S27a-like [K02977]
- 122017342: ubiquitin-40S ribosomal protein S27a-like [K02977]
- 122036890: ubiquitin-40S ribosomal protein S27a [K02977]
- 122051822: ubiquitin-40S ribosomal protein S27a-like [K02977]
- 121967611: SKP1-like protein 1A [K03094]
- 121979398: SKP1-like protein 1 [K03094]
- 121981114: SKP1-like protein 1 isoform X1 [K03094]
- 121982216: SKP1-like protein 1 [K03094]
- 121983040: SKP1-like protein 1 [K03094]
- 121983042: SKP1-like protein 1 [K03094]
- 121983218: SKP1-like protein 1B [K03094]
- 121983319: SKP1-like protein 1B isoform X1 [K03094]
- 121983320: SKP1-like protein 1 [K03094]
- 121987050: SKP1-like protein 1B [K03094]
- 121987626: SKP1-like protein 1 [K03094]
- 121987628: SKP1-like protein 1 [K03094]
- 121987629: SKP1-like protein 1 [K03094]
- 121987774: SKP1-like protein 1B [K03094]
- 121987877: SKP1-like protein 1 [K03094]
- 121987879: SKP1-like protein 1 [K03094]
- 121991579: SKP1-like protein 1 [K03094]
- 121991580: SKP1-like protein 11 [K03094]
- 121991583: SKP1-like protein 1A [K03094]
- 121991585: SKP1-like protein 1B [K03094]
- 121991586: SKP1-like protein 11 [K03094]
- 121995464: SKP1-like protein 11 [K03094]
- 122001971: SKP1-like protein 1B [K03094]
- 122012518: SKP1-like protein 1 [K03094]
- 122012521: SKP1-like protein 1A [K03094]
- 122013494: SKP1-like protein 1 [K03094]
- 122015629: SKP1-like protein 1 [K03094]
- 122020136: SKP1-like protein 1 [K03094]
- 122023724: SKP1-like protein 1B [K03094]
- 122038162: SKP1-like protein 1 [K03094]
- 122038995: SKP1-like protein 1B [K03094]
- 122040148: SKP1-like protein 1 [K03094]
- 122049637: SKP1-like protein 1B [K03094]
- 122054135: SKP1-like protein 1A [K03094]
- 122055418: SKP1-like protein 1B [K03094]
- 121967118: ubiquitin-activating enzyme E1 2-like [K03178; EC 6.2.1.45]
- 121988977: ubiquitin-activating enzyme E1 2-like isoform X1 [K03178; EC 6.2.1.45]
- 121997923: ubiquitin-activating enzyme E1 2-like isoform X1 [K03178; EC 6.2.1.45]
- 122025600: ubiquitin-activating enzyme E1 2-like [K03178; EC 6.2.1.45]
- 121985679: cullin-1-like isoform X1 [K03347]
- 122009603: cullin-1-like [K03347]
- 122027559: cullin-1-like isoform X1 [K03347]
- 122028855: cullin-1-like isoform X1 [K03347]
- 122041665: anaphase-promoting complex subunit 2-like isoform X1 [K03349]
- 122026331: cell division cycle protein 27 homolog B-like [K03350]
- 122021319: anaphase-promoting complex subunit 6-like isoform X1 [K03353]
- 122024084: anaphase-promoting complex subunit 7-like [K03354]
- 121997964: anaphase-promoting complex subunit 10-like isoform X1 [K03357]
- 121981779: protein FIZZY-RELATED 2-like [K03364]
- 121967126: RING-box protein 1a-like [K03868; EC 2.3.2.32]
- 121981914: RING-box protein 1a-like [K03868; EC 2.3.2.32]
- 121985754: RING-box protein 1a-like [K03868; EC 2.3.2.32]
- 122010237: RING-box protein 1a-like [K03868; EC 2.3.2.32]
- 122017693: RING-box protein 1a [K03868; EC 2.3.2.32]
- 122052315: RING-box protein 1a-like [K03868; EC 2.3.2.32]
- 122045321: elongin-C [K03872]
- 121967256: F-box protein SKP2A-like isoform X1 [K03875]
- 121970132: F-box protein SKP2A-like [K03875]
- 122001399: F-box protein SKP2A-like [K03875]
- 122025690: F-box protein SKP2A-like isoform X1 [K03875]
- 121976977: E3 ubiquitin-protein ligase SINAT5-like [K04506; EC 2.3.2.27]
- 121978768: E3 ubiquitin-protein ligase SINAT5-like isoform X1 [K04506; EC 2.3.2.27]
- 121982325: E3 ubiquitin-protein ligase SINAT5-like [K04506; EC 2.3.2.27]
- 121982326: E3 ubiquitin-protein ligase SINAT5-like [K04506; EC 2.3.2.27]
- 121982409: E3 ubiquitin-protein ligase SINAT3-like [K04506; EC 2.3.2.27]
- 121986212: E3 ubiquitin-protein ligase DIS1-like [K04506; EC 2.3.2.27]
- 121986213: E3 ubiquitin-protein ligase DIS1-like [K04506; EC 2.3.2.27]
- 121986305: E3 ubiquitin-protein ligase SINAT3-like [K04506; EC 2.3.2.27]
- 121989466: E3 ubiquitin-protein ligase DIS1-like [K04506; EC 2.3.2.27]
- 122001112: E3 ubiquitin-protein ligase SINAT5 isoform X1 [K04506; EC 2.3.2.27]
- 122005393: E3 ubiquitin-protein ligase SINAT5-like isoform X1 [K04506; EC 2.3.2.27]
- 122009492: E3 ubiquitin-protein ligase SINAT5-like [K04506; EC 2.3.2.27]
- 122011961: E3 ubiquitin-protein ligase SINAT5-like [K04506; EC 2.3.2.27]
- 122012152: E3 ubiquitin-protein ligase SINAT5-like [K04506; EC 2.3.2.27]
- 122014920: E3 ubiquitin-protein ligase SINAT5-like [K04506; EC 2.3.2.27]
- 122016533: E3 ubiquitin-protein ligase SINAT3-like [K04506; EC 2.3.2.27]
- 122016767: E3 ubiquitin-protein ligase SINAT5-like [K04506; EC 2.3.2.27]
- 122020198: E3 ubiquitin-protein ligase SINAT5-like [K04506; EC 2.3.2.27]
- 122036077: E3 ubiquitin-protein ligase SINAT5-like [K04506; EC 2.3.2.27]
- 122037767: E3 ubiquitin-protein ligase SINAT5-like [K04506; EC 2.3.2.27]
- 122042729: E3 ubiquitin-protein ligase SINAT2-like isoform X1 [K04506; EC 2.3.2.27]
- 122042816: putative E3 ubiquitin-protein ligase SINAT1 [K04506; EC 2.3.2.27]
- 122047245: E3 ubiquitin-protein ligase SINAT2-like [K04506; EC 2.3.2.27]
- 122047334: putative E3 ubiquitin-protein ligase SINAT1 [K04506; EC 2.3.2.27]
- 122048143: E3 ubiquitin-protein ligase SINAT3-like [K04506; EC 2.3.2.27]
- 122051664: E3 ubiquitin-protein ligase SINAT5-like [K04506; EC 2.3.2.27]
- 122051828: E3 ubiquitin-protein ligase DIS1-like isoform X1 [K04506; EC 2.3.2.27]
- 122056352: E3 ubiquitin-protein ligase DIS1-like isoform X1 [K04506; EC 2.3.2.27]
- 122010313: ubiquitin-conjugating enzyme E2 34-like [K04554; EC 2.3.2.23]
- 122051772: ubiquitin-conjugating enzyme E2 34-like [K04554; EC 2.3.2.23]
- 122056301: ubiquitin-conjugating enzyme E2 34-like [K04554; EC 2.3.2.23]
- 121981985: ubiquitin-conjugating enzyme E2 27-like [K04649; EC 2.3.2.23]
- 121985845: ubiquitin-conjugating enzyme E2 27-like [K04649; EC 2.3.2.23]
- 122010026: ubiquitin-conjugating enzyme E2 27-like [K04649; EC 2.3.2.23]
- 122010028: ubiquitin-conjugating enzyme E2 27-like [K04649; EC 2.3.2.23]
- 122016788: ubiquitin-conjugating enzyme E2 27-like [K04649; EC 2.3.2.23]
- 121988749: ubiquitin-conjugating enzyme E2 20-like [K06688; EC 2.3.2.23]
- 121991246: probable ubiquitin-conjugating enzyme E2 C [K06688; EC 2.3.2.23]
- 121997682: ubiquitin-conjugating enzyme E2 19-like [K06688; EC 2.3.2.23]
- 122038928: probable ubiquitin-conjugating enzyme E2 C [K06688; EC 2.3.2.23]
- 122041592: ubiquitin-conjugating enzyme E2 19-like [K06688; EC 2.3.2.23]
- 122046133: ubiquitin-conjugating enzyme E2 19-like [K06688; EC 2.3.2.23]
- 121971541: ubiquitin-conjugating enzyme E2-17 kDa-like [K06689; EC 2.3.2.23]
- 121976114: ubiquitin-conjugating enzyme E2-17 kDa-like [K06689; EC 2.3.2.23]
- 121981324: ubiquitin-conjugating enzyme E2 28-like [K06689; EC 2.3.2.23]
- 121981337: ubiquitin-conjugating enzyme E2 10-like isoform X1 [K06689; EC 2.3.2.23]
- 121985199: ubiquitin-conjugating enzyme E2 28-like [K06689; EC 2.3.2.23]
- 121985212: ubiquitin-conjugating enzyme E2 10-like [K06689; EC 2.3.2.23]
- 121989163: ubiquitin-conjugating enzyme E2-17 kDa-like [K06689; EC 2.3.2.23]
- 121997566: ubiquitin-conjugating enzyme E2-17 kDa-like isoform X1 [K06689; EC 2.3.2.23]
- 121998111: ubiquitin-conjugating enzyme E2-17 kDa-like [K06689; EC 2.3.2.23]
- 121999395: ubiquitin-conjugating enzyme E2 30-like [K06689; EC 2.3.2.23]
- 122001138: ubiquitin-conjugating enzyme E2-17 kDa-like [K06689; EC 2.3.2.23]
- 122001913: ubiquitin-conjugating enzyme E2-17 kDa-like [K06689; EC 2.3.2.23]
- 122002567: ubiquitin-conjugating enzyme E2-17 kDa-like [K06689; EC 2.3.2.23]
- 122005416: ubiquitin-conjugating enzyme E2-17 kDa-like [K06689; EC 2.3.2.23]
- 122006187: ubiquitin-conjugating enzyme E2-17 kDa-like [K06689; EC 2.3.2.23]
- 122006812: ubiquitin-conjugating enzyme E2-17 kDa-like [K06689; EC 2.3.2.23]
- 122008172: ubiquitin-conjugating enzyme E2 10-like [K06689; EC 2.3.2.23]
- 122012397: ubiquitin-conjugating enzyme E2-17 kDa [K06689; EC 2.3.2.23]
- 122014331: ubiquitin-conjugating enzyme E2 10-like [K06689; EC 2.3.2.23]
- 122016377: ubiquitin-conjugating enzyme E2-17 kDa-like [K06689; EC 2.3.2.23]
- 122017107: ubiquitin-conjugating enzyme E2-17 kDa [K06689; EC 2.3.2.23]
- 122020246: ubiquitin-conjugating enzyme E2-17 kDa-like [K06689; EC 2.3.2.23]
- 122025587: ubiquitin-conjugating enzyme E2-17 kDa-like [K06689; EC 2.3.2.23]
- 122027330: ubiquitin-conjugating enzyme E2-17 kDa-like [K06689; EC 2.3.2.23]
- 122029610: ubiquitin-conjugating enzyme E2-17 kDa-like [K06689; EC 2.3.2.23]
- 122032105: ubiquitin-conjugating enzyme E2-17 kDa-like [K06689; EC 2.3.2.23]
- 122032108: ubiquitin-conjugating enzyme E2-17 kDa-like isoform X1 [K06689; EC 2.3.2.23]
- 122032148: ubiquitin-conjugating enzyme E2 30-like [K06689; EC 2.3.2.23]
- 122032311: ubiquitin-conjugating enzyme E2 11-like [K06689; EC 2.3.2.23]
- 122032410: ubiquitin-conjugating enzyme E2 30-like [K06689; EC 2.3.2.23]
- 122032574: ubiquitin-conjugating enzyme E2-17 kDa-like [K06689; EC 2.3.2.23]
- 122032941: ubiquitin-conjugating enzyme E2-17 kDa-like [K06689; EC 2.3.2.23]
- 122033391: ubiquitin-conjugating enzyme E2-17 kDa-like [K06689; EC 2.3.2.23]
- 122034518: ubiquitin-conjugating enzyme E2-17 kDa-like [K06689; EC 2.3.2.23]
- 122034568: ubiquitin-conjugating enzyme E2-17 kDa-like [K06689; EC 2.3.2.23]
- 122034584: ubiquitin-conjugating enzyme E2-17 kDa-like [K06689; EC 2.3.2.23]
- 122034815: ubiquitin-conjugating enzyme E2-17 kDa-like isoform X1 [K06689; EC 2.3.2.23]
- 122035131: ubiquitin-conjugating enzyme E2 11-like [K06689; EC 2.3.2.23]
- 122036867: ubiquitin-conjugating enzyme E2-17 kDa-like isoform X1 [K06689; EC 2.3.2.23]
- 122041051: ubiquitin-conjugating enzyme E2-17 kDa-like [K06689; EC 2.3.2.23]
- 122042655: ubiquitin-conjugating enzyme E2 5B-like [K06689; EC 2.3.2.23]
- 122045581: ubiquitin-conjugating enzyme E2-17 kDa-like [K06689; EC 2.3.2.23]
- 122047158: ubiquitin-conjugating enzyme E2 5B-like [K06689; EC 2.3.2.23]
- 122047988: ubiquitin-conjugating enzyme E2-17 kDa-like [K06689; EC 2.3.2.23]
- 122051621: ubiquitin-conjugating enzyme E2-17 kDa-like [K06689; EC 2.3.2.23]
- 122056152: ubiquitin-conjugating enzyme E2-17 kDa-like [K06689; EC 2.3.2.23]
- 122000712: polyubiquitin [K08770]
- 122005004: polyubiquitin [K08770]
- 122015560: polyubiquitin isoform X1 [K08770]
- 122043054: E3 ubiquitin-protein ligase CHIP-like isoform X1 [K09561; EC 2.3.2.27]
- 122047555: E3 ubiquitin-protein ligase CHIP-like isoform X1 [K09561; EC 2.3.2.27]
- 122050993: E3 ubiquitin-protein ligase CHIP-like [K09561; EC 2.3.2.27]
- 122055567: E3 ubiquitin-protein ligase CHIP-like [K09561; EC 2.3.2.27]
- 122027566: WD repeat-containing protein RUP2-like [K10143; EC 2.3.2.27]
- 122029951: WD repeat-containing protein RUP2-like [K10143; EC 2.3.2.27]
- 122031941: WD repeat-containing protein RUP2-like [K10143; EC 2.3.2.27]
- 122033583: WD repeat-containing protein RUP2-like [K10143; EC 2.3.2.27]
- 122041039: E3 ubiquitin-protein ligase COP1-like [K10143; EC 2.3.2.27]
- 122045547: E3 ubiquitin-protein ligase COP1-like [K10143; EC 2.3.2.27]
- 121967474: probable E3 ubiquitin-protein ligase RZFP34 [K10144; EC 2.3.2.27]
- 121988532: E3 ubiquitin-protein ligase MIEL1-like isoform X1 [K10144; EC 2.3.2.27]
- 121997414: E3 ubiquitin-protein ligase MIEL1-like [K10144; EC 2.3.2.27]
- 122044451: E3 ubiquitin-protein ligase MIEL1-like [K10144; EC 2.3.2.27]
- 122049019: E3 ubiquitin-protein ligase MIEL1-like isoform X1 [K10144; EC 2.3.2.27]
- 122052705: probable E3 ubiquitin-protein ligase RZFP34 [K10144; EC 2.3.2.27]
- 121970153: ubiquitin-conjugating enzyme E2 2 [K10573; EC 2.3.2.23]
- 121975244: ubiquitin-conjugating enzyme E2 2 [K10573; EC 2.3.2.23]
- 121975369: ubiquitin-conjugating enzyme E2 2-like isoform X1 [K10573; EC 2.3.2.23]
- 121978063: uncharacterized protein LOC121978063 [K10573; EC 2.3.2.23]
- 121991825: ubiquitin-conjugating enzyme E2 2-like [K10573; EC 2.3.2.23]
- 121995733: ubiquitin-conjugating enzyme E2 2-like [K10573; EC 2.3.2.23]
- 122001297: ubiquitin-conjugating enzyme E2 2-like [K10573; EC 2.3.2.23]
- 122005592: ubiquitin-conjugating enzyme E2 2-like [K10573; EC 2.3.2.23]
- 122008131: ubiquitin-conjugating enzyme E2 2-like [K10573; EC 2.3.2.23]
- 122009570: ubiquitin-conjugating enzyme E2 2-like [K10573; EC 2.3.2.23]
- 122015033: ubiquitin-conjugating enzyme E2 2-like [K10573; EC 2.3.2.23]
- 122015822: ubiquitin-conjugating enzyme E2 2-like [K10573; EC 2.3.2.23]
- 122034174: ubiquitin-conjugating enzyme E2 2-like isoform X1 [K10573; EC 2.3.2.23]
- 121993151: ubiquitin-conjugating enzyme E2 7 [K10575; EC 2.3.2.23]
- 121997114: ubiquitin-conjugating enzyme E2 7 isoform X1 [K10575; EC 2.3.2.23]
- 122000683: ubiquitin-conjugating enzyme E2 13-like [K10575; EC 2.3.2.23]
- 122004977: ubiquitin-conjugating enzyme E2 13-like [K10575; EC 2.3.2.23]
- 122021246: ubiquitin-conjugating enzyme E2 7-like isoform X1 [K10575; EC 2.3.2.23]
- 122021261: ubiquitin-conjugating enzyme E2 7-like [K10575; EC 2.3.2.23]
- 122023467: ubiquitin-conjugating enzyme E2 7-like [K10575; EC 2.3.2.23]
- 122052550: ubiquitin-conjugating enzyme E2 7-like isoform X1 [K10575; EC 2.3.2.23]
- 121969160: ubiquitin-conjugating enzyme E2 5-like isoform X1 [K10576; EC 2.3.2.23]
- 121978210: ubiquitin-conjugating enzyme E2 5-like isoform X1 [K10576; EC 2.3.2.23]
- 121980768: ubiquitin-conjugating enzyme E2-23 kDa-like isoform X1 [K10576; EC 2.3.2.23]
- 121984664: ubiquitin-conjugating enzyme E2-23 kDa-like isoform X1 [K10576; EC 2.3.2.23]
- 121984665: ubiquitin-conjugating enzyme E2-23 kDa-like [K10576; EC 2.3.2.23]
- 122012075: ubiquitin-conjugating enzyme E2-23 kDa-like isoform X1 [K10576; EC 2.3.2.23]
- 122020932: ubiquitin-conjugating enzyme E2 4-like [K10576; EC 2.3.2.23]
- 122024752: ubiquitin-conjugating enzyme E2 4-like [K10576; EC 2.3.2.23]
- 122037154: ubiquitin-conjugating enzyme E2 4-like isoform X1 [K10576; EC 2.3.2.23]
- 122037274: ubiquitin-conjugating enzyme E2 5-like isoform X1 [K10576; EC 2.3.2.23]
- 122041449: ubiquitin-conjugating enzyme E2 4-like isoform X1 [K10576; EC 2.3.2.23]
- 122045947: ubiquitin-conjugating enzyme E2-23 kDa-like isoform X1 [K10576; EC 2.3.2.23]
- 121971485: ubiquitin-conjugating enzyme E2 32-like [K10578; EC 2.3.2.23]
- 121976167: ubiquitin-conjugating enzyme E2 32-like [K10578; EC 2.3.2.23]
- 121997970: ubiquitin-conjugating enzyme E2 32-like [K10578; EC 2.3.2.23]
- 121981897: NEDD8-conjugating enzyme Ubc12-like isoform X1 [K10579; EC 2.3.2.34]
- 121985741: NEDD8-conjugating enzyme Ubc12-like isoform X1 [K10579; EC 2.3.2.34]
- 122010222: NEDD8-conjugating enzyme Ubc12-like [K10579; EC 2.3.2.34]
- 122016391: NEDD8-conjugating enzyme Ubc12-like [K10579; EC 2.3.2.34]
- 121981598: ubiquitin-conjugating enzyme E2 35 [K10580; EC 2.3.2.23]
- 121985474: ubiquitin-conjugating enzyme E2 35 [K10580; EC 2.3.2.23]
- 121988927: ubiquitin-conjugating enzyme E2 36-like isoform X1 [K10580; EC 2.3.2.23]
- 121997872: ubiquitin-conjugating enzyme E2 36-like isoform X1 [K10580; EC 2.3.2.23]
- 122001374: ubiquitin-conjugating enzyme E2 36-like [K10580; EC 2.3.2.23]
- 122002599: ubiquitin-conjugating enzyme E2 36-like [K10580; EC 2.3.2.23]
- 122005675: ubiquitin-conjugating enzyme E2 36-like [K10580; EC 2.3.2.23]
- 122006841: ubiquitin-conjugating enzyme E2 36-like [K10580; EC 2.3.2.23]
- 122009823: ubiquitin-conjugating enzyme E2 36-like [K10580; EC 2.3.2.23]
- 122015675: ubiquitin-conjugating enzyme E2 36-like [K10580; EC 2.3.2.23]
- 121970851: probable ubiquitin-conjugating enzyme E2 24 [K10581; EC 2.3.2.24]
- 121979227: putative ubiquitin-conjugating enzyme E2 38 isoform X1 [K10581; EC 2.3.2.24]
- 121981234: putative ubiquitin-conjugating enzyme E2 38 isoform X1 [K10581; EC 2.3.2.24]
- 121981235: putative ubiquitin-conjugating enzyme E2 38 [K10581; EC 2.3.2.24]
- 121983879: putative ubiquitin-conjugating enzyme E2 38 isoform X1 [K10581; EC 2.3.2.24]
- 121985114: putative ubiquitin-conjugating enzyme E2 38 [K10581; EC 2.3.2.24]
- 121985115: putative ubiquitin-conjugating enzyme E2 38 [K10581; EC 2.3.2.24]
- 122029255: probable ubiquitin-conjugating enzyme E2 24 [K10581; EC 2.3.2.24]
- 122032939: probable ubiquitin-conjugating enzyme E2 23 isoform X1 [K10581; EC 2.3.2.24]
- 122033530: probable ubiquitin-conjugating enzyme E2 23 isoform X1 [K10581; EC 2.3.2.24]
- 122040748: probable ubiquitin-conjugating enzyme E2 23 isoform X1 [K10581; EC 2.3.2.24]
- 122043257: probable ubiquitin-conjugating enzyme E2 24 [K10581; EC 2.3.2.24]
- 122044341: putative ubiquitin-conjugating enzyme E2 38 [K10581; EC 2.3.2.24]
- 122045279: probable ubiquitin-conjugating enzyme E2 23 isoform X1 [K10581; EC 2.3.2.24]
- 122047778: probable ubiquitin-conjugating enzyme E2 24 isoform X1 [K10581; EC 2.3.2.24]
- 122048064: putative ubiquitin-conjugating enzyme E2 38 [K10581; EC 2.3.2.24]
- 121982464: ubiquitin-conjugating enzyme E2 22-like [K10583; EC 2.3.2.23]
- 121986368: ubiquitin-conjugating enzyme E2 22-like [K10583; EC 2.3.2.23]
- 122042718: ubiquitin-conjugating enzyme E2 22-like [K10583; EC 2.3.2.23]
- 122047234: ubiquitin-conjugating enzyme E2 22-like [K10583; EC 2.3.2.23]
- 121980281: E3 ubiquitin-protein ligase UPL7-like isoform X1 [K10588; EC 2.3.2.26]
- 121984192: E3 ubiquitin-protein ligase UPL7-like isoform X1 [K10588; EC 2.3.2.26]
- 122037505: E3 ubiquitin-protein ligase UPL6 [K10589; EC 2.3.2.26]
- 121971009: E3 ubiquitin-protein ligase UPL4-like isoform X1 [K10590; EC 2.3.2.26]
- 121992797: E3 ubiquitin-protein ligase UPL4-like [K10590; EC 2.3.2.26]
- 121992815: E3 ubiquitin-protein ligase UPL3-like isoform X1 [K10590; EC 2.3.2.26]
- 121996765: E3 ubiquitin-protein ligase UPL4-like [K10590; EC 2.3.2.26]
- 121996783: E3 ubiquitin-protein ligase UPL3-like isoform X1 [K10590; EC 2.3.2.26]
- 122018984: E3 ubiquitin-protein ligase UPL3-like [K10590; EC 2.3.2.26]
- 122021478: E3 ubiquitin-protein ligase UPL4-like isoform X1 [K10590; EC 2.3.2.26]
- 122023488: E3 ubiquitin-protein ligase UPL3-like [K10590; EC 2.3.2.26]
- 122025362: E3 ubiquitin-protein ligase UPL4-like [K10590; EC 2.3.2.26]
- 122036470: E3 ubiquitin-protein ligase UPL4-like isoform X1 [K10590; EC 2.3.2.26]
- 121969836: E3 ubiquitin-protein ligase UPL1-like isoform X1 [K10592; EC 2.3.2.26]
- 121970934: E3 ubiquitin-protein ligase UPL1-like [K10592; EC 2.3.2.26]
- 121974954: E3 ubiquitin-protein ligase UPL1-like isoform X1 [K10592; EC 2.3.2.26]
- 121976691: E3 ubiquitin-protein ligase UPL1-like [K10592; EC 2.3.2.26]
- 122020380: E3 ubiquitin-protein ligase UPL1-like [K10592; EC 2.3.2.26]
- 122022796: E3 ubiquitin-protein ligase UPL1-like [K10592; EC 2.3.2.26]
- 122024052: E3 ubiquitin-protein ligase UPL2-like [K10592; EC 2.3.2.26]
- 121972202: probable ubiquitin conjugation factor E4 isoform X1 [K10597; EC 2.3.2.27]
- 122024999: probable ubiquitin conjugation factor E4 isoform X1 [K10597; EC 2.3.2.27]
- 122041120: probable ubiquitin conjugation factor E4 isoform X1 [K10597; EC 2.3.2.27]
- 122045623: probable ubiquitin conjugation factor E4 isoform X1 [K10597; EC 2.3.2.27]
- 121971728: peptidyl-prolyl cis-trans isomerase CYP65-like [K10598; EC 5.2.1.8]
- 121975924: peptidyl-prolyl cis-trans isomerase CYP65-like [K10598; EC 5.2.1.8]
- 121970068: pre-mRNA-processing factor 19-like [K10599; EC 2.3.2.27]
- 121975170: pre-mRNA-processing factor 19-like [K10599; EC 2.3.2.27]
- 121985862: pre-mRNA-processing factor 19-like isoform X1 [K10599; EC 2.3.2.27]
- 122038509: pre-mRNA-processing factor 19-like isoform X1 [K10599; EC 2.3.2.27]
- 122027851: ERAD-associated E3 ubiquitin-protein ligase HRD1-like isoform X1 [K10601; EC 2.3.2.27]
- 122029997: ERAD-associated E3 ubiquitin-protein ligase HRD1-like isoform X1 [K10601; EC 2.3.2.27]
- 122031721: ERAD-associated E3 ubiquitin-protein ligase HRD1-like isoform X1 [K10601; EC 2.3.2.27]
- 122033689: ERAD-associated E3 ubiquitin-protein ligase HRD1-like [K10601; EC 2.3.2.27]
- 121983049: E3 ubiquitin-protein ligase FANCL-like isoform X1 [K10606; EC 2.3.2.27]
- 121985049: E3 ubiquitin-protein ligase FANCL-like isoform X1 [K10606; EC 2.3.2.27]
- 121967248: cullin-4-like isoform X1 [K10609]
- 122018963: cullin-4-like [K10609]
- 122022705: cullin-4-like [K10609]
- 122052457: cullin-4-like [K10609]
- 121993070: DNA damage-binding protein 1a [K10610]
- 122042359: SUMO-activating enzyme subunit 1B-1-like [K10684; EC 6.2.1.45]
- 122046873: SUMO-activating enzyme subunit 1B-1-like [K10684; EC 6.2.1.45]
- 121982486: SUMO-activating enzyme subunit 2-like isoform X1 [K10685; EC 6.2.1.45]
- 121988518: SUMO-activating enzyme subunit 2-like isoform X1 [K10685; EC 6.2.1.45]
- 121997400: SUMO-activating enzyme subunit 2-like isoform X1 [K10685; EC 6.2.1.45]
- 122002986: SUMO-activating enzyme subunit 2-like [K10685; EC 6.2.1.45]
- 122007237: SUMO-activating enzyme subunit 2-like [K10685; EC 6.2.1.45]
- 122038191: SUMO-activating enzyme subunit 2-like isoform X1 [K10685; EC 6.2.1.45]
- 121989459: NEDD8-activating enzyme E1 catalytic subunit-like [K10686; EC 6.2.1.64]
- 121998404: NEDD8-activating enzyme E1 catalytic subunit-like [K10686; EC 6.2.1.64]
- 121980994: probable ubiquitin-conjugating enzyme E2 16 [K10688; EC 2.3.2.23, 2.3.2.25]
- 121984881: probable ubiquitin-conjugating enzyme E2 16 [K10688; EC 2.3.2.23, 2.3.2.25]
- 122001532: probable ubiquitin-conjugating enzyme E2 16 [K10688; EC 2.3.2.23, 2.3.2.25]
- 122005829: probable ubiquitin-conjugating enzyme E2 16 [K10688; EC 2.3.2.23, 2.3.2.25]
- 122010426: probable ubiquitin-conjugating enzyme E2 16 [K10688; EC 2.3.2.23, 2.3.2.25]
- 122017018: probable ubiquitin-conjugating enzyme E2 16 [K10688; EC 2.3.2.23, 2.3.2.25]
- 122050914: probable ubiquitin-conjugating enzyme E2 16 [K10688; EC 2.3.2.23, 2.3.2.25]
- 122055492: probable ubiquitin-conjugating enzyme E2 16 [K10688; EC 2.3.2.23, 2.3.2.25]
- 122010336: constitutive photomorphogenesis protein 10-like isoform X1 [K20217; EC 2.3.2.23]
- 122016710: constitutive photomorphogenesis protein 10-like isoform X1 [K20217; EC 2.3.2.23]
